Pathway: Bacterial secretion system - Phosphitispora sp. TUW77
KEGG pathway phos03070
Organism: Phosphitispora sp. TUW77 (Prokaryotes > Bacteria > Clostridia > Phosphitispora)
The steps and any description are KEGG's general ones. This genome's genes are matched to them by orthology.
Only part of this genome's gene assignments is listed here.
Class: Environmental Information Processing > Membrane transport

Gram-negative bacteria secrete a wide range of proteins whose functions include biogenesis of organelles, such as pilli and flagella, nutrient acquisition, virulence, and efflux of drugs and other toxins. Six distinct secretion systems have been shown to mediate protein export through the inner and outer membranes of Gram-negative bacteria. These pathways are highly conserved throughout the Gram-negative bacterial species. In Gram-positive bacteria, secreted proteins are commonly translocated across the single membrane by the Sec pathway or the two-arginine (Tat) pathway.

Genes
secA (ABFY19_12565): preprotein translocase subunit SecA [K03070; EC 7.4.2.8]
secE (ABFY19_00965): preprotein translocase subunit SecE [K03073]
secF (ABFY19_05515): preprotein translocase subunit SecF [K03074]
secG (ABFY19_12365): preprotein translocase subunit SecG [K03075]
secY (ABFY19_01135): preprotein translocase subunit SecY [K03076]
ffh (ABFY19_07705): signal recognition particle subunit SRP54 [K03106; EC 3.6.5.4]
ftsY (ABFY19_07740): fused signal recognition particle receptor [K03110]
tatC (ABFY19_09660): sec-independent protein translocase protein TatC [K03118]
yajC (ABFY19_05500): preprotein translocase subunit YajC [K03210]
